Organism: Spirodela polyrhiza
Source: MapMan bin assignment (PLAZA 5.0)

Subgroup 1 (3):
Spipo23G0022300, Spipo2G0021900, Spipo22G0036500

UAP56-associated factor (2):
Spipo8G0051400, Spipo0G0183500

MapMan bin: RNA processing > messenger ribonucleoparticle (mRNP) export > TREX/THO mRNP trafficking complex > mRNA export adaptor activities
Identifier: 16.10.1.2
Parent bin: RNA processing > messenger ribonucleoparticle (mRNP) export > TREX/THO mRNP trafficking complex
Child terms with annotated genes: RNA processing > messenger ribonucleoparticle (mRNP) export > TREX/THO mRNP trafficking complex > mRNA export adaptor activities > mRNA-binding adaptor (ALY/Tho4) (3); RNA processing > messenger ribonucleoparticle (mRNP) export > TREX/THO mRNP trafficking complex > mRNA export adaptor activities > UAP56-associated factor (UIEF) (2)
